Glyoxylate cycle in Advenella kashmirensis WT001

Class: Carbohydrate metabolism. Proteins placed by automatic annotation (unreviewed entries).

Sub-pathway: (S)-malate from isocitrate
Step 2 of 2: malate synthase (EC 2.3.3.9). Genes: glcB (TKWG_01765, I3U7M3)
  glyoxylate + acetyl-CoA + H2O = (S)-malate + CoA + H(+) [RHEA:18181]
